Novobiocin biosynthesis - Methanocella arvoryzae
KEGG pathway rci00401
Organism: Methanocella arvoryzae (Prokaryotes > Archaea > Methanobacteriota > Methanocella)
The steps and any description are KEGG's general ones. This genome's genes are matched to them by orthology.
Class: Metabolism > Biosynthesis of other secondary metabolites

[Reactions]
- L-Tyrosine <=> 3-(4-Hydroxyphenyl)pyruvate. L-Tyrosine + 2-Oxoglutarate <=> 3-(4-Hydroxyphenyl)pyruvate + L-Glutamate (R00734, EC 2.6.1.1, 2.6.1.9). Catalysed by aspartate aminotransferase: aat-1 (LRC221), aat-5 (RRC58); histidinol-phosphate aminotransferase: hisC (RCIX2460).
- Prephenate => 3-(4-Hydroxyphenyl)pyruvate. Prephenate + NAD+ <=> 3-(4-Hydroxyphenyl)pyruvate + CO2 + NADH + H+ (R01728, EC 1.3.1.12). Catalysed by prephenate dehydrogenase: tyrA (RCIX1314).
